MapMan bin: Protein biosynthesis > organelle machinery > plastidial ribosome > large ribosomal subunit proteome > component psRPL13
Species: Solanum lycopersicum
Database: MapMan bin assignment (PLAZA 5.0)
Identifier: 17.7.2.1.11
Parent bin: Protein biosynthesis > organelle machinery > plastidial ribosome > large ribosomal subunit proteome

Genes assigned to this bin (2):
- LOC101244642 (50S ribosomal protein L13, chloroplastic)
- Solyc07g062190.4
